Ubiquinone biosynthesis in Sagittarius serpentarius

Class: Cofactor biosynthesis. Proteins placed by automatic annotation (unreviewed entries).

Member: 4-hydroxybenzoate polyprenyltransferase (EC 2.5.1.39). Genes: Ubiad1 (SAGSER_R06875, A0A7L2HU09)
  all-trans-decaprenyl diphosphate + 4-hydroxybenzoate = 4-hydroxy-3-(all-trans-decaprenyl)benzoate + diphosphate [RHEA:44564]
  menadiol + (2E,6E,10E)-geranylgeranyl diphosphate = menaquinol-4 + diphosphate [RHEA:74083]
Other members. Genes: Coq8a (SAGSER_R10012, A0A7L2HBG7), Coq9 (SAGSER_R00247, A0A7L2HDC8)
